Organism: Arabidopsis thaliana
Source: MapMan bin assignment (PLAZA 5.0)

Genes assigned to this bin (1):
- NYC1 (NAD(P)-binding Rossmann-fold superfamily protein)

MapMan bin: Coenzyme metabolism > chlorophyll metabolism > chlorophyll catabolism > chlorophyll b reductase complex > component NYC1
Identifier: 7.13.2.4.1
Parent bin: Coenzyme metabolism > chlorophyll metabolism > chlorophyll catabolism > chlorophyll b reductase complex
